L-leucine biosynthesis in Nocardia aurantia

Class: Amino-acid biosynthesis. Proteins placed by automatic annotation (unreviewed entries).

Sub-pathway: L-leucine from 3-methyl-2-oxobutanoate
Step 1 of 4: 2-isopropylmalate synthase (EC 2.3.3.13). Genes: leuA_1 (NRB56_71120, A0A7K0E0A5)
  3-methyl-2-oxobutanoate + acetyl-CoA + H2O = (2S)-2-isopropylmalate + CoA + H(+) [RHEA:21524]
Step 2 of 4: 3-isopropylmalate dehydratase (EC 4.2.1.33). Genes: leuC (NRB56_52660, A0A7K0DV78), leuD (NRB56_52670, A0A7K0DXU4)
  (2R,3S)-3-isopropylmalate = (2S)-2-isopropylmalate [RHEA:32287]
Step 3 of 4: 3-isopropylmalate dehydrogenase (EC 1.1.1.85). Genes: leuB (NRB56_52550, A0A7K0DXT5)
  (2R,3S)-3-isopropylmalate + NAD(+) = 4-methyl-2-oxopentanoate + CO2 + NADH [RHEA:32271]
Step 4 of 4: branched-chain-amino-acid transaminase (EC 2.6.1.42). Genes: ilvE (NRB56_11920, A0A7K0DIJ9)
  L-leucine + 2-oxoglutarate = 4-methyl-2-oxopentanoate + L-glutamate [RHEA:18321]
  L-valine + 2-oxoglutarate = 3-methyl-2-oxobutanoate + L-glutamate [RHEA:24813]
  L-isoleucine + 2-oxoglutarate = (S)-3-methyl-2-oxopentanoate + L-glutamate [RHEA:24801]
